Organism: Gossypium hirsutum
Source: MapMan bin assignment (PLAZA 5.0)

Genes assigned to this bin (4):
Gohir.D07G031100, Gohir.A06G098000, Gohir.D06G098500, Gohir.A07G027100

MapMan bin: Protein translocation > endoplasmic reticulum > co-translational insertion system > SRP (signal recognition particle) receptor complex > component SR-alpha
Identifier: 23.3.1.2.1
Parent bin: Protein translocation > endoplasmic reticulum > co-translational insertion system > SRP (signal recognition particle) receptor complex
